Aromatic Compound degradation in Coprothermobacter proteolyticus DSM 5265
Subsystem of EMBL GEMs Coprothermobacter proteolyticus DSM 5265, a genome-scale metabolic model of Coprothermobacter proteolyticus DSM 5265. It holds 7 reactions.
The model file names no subsystems; reactions are grouped by the subsystem or pathway that their identifiers have in BiGG, VMH, KEGG or MetaCyc, so a group may be only a fragment of its pathway.

1. Benzoate CoA ligase (BCOALIG), EC 6.2.1.25
   ATP + CoA + 4 H+ + Benzoate => AMP + Diphosphate + Benzoyl-CoA  (cytosol)

2. Benzoylsuccinyl-CoA thiolase (BSCT)
   CoA + 4 H+ + O-Succinylbenzoyl-CoA <=> Succinyl-CoA + Benzoyl-CoA  (cytosol)

3. Benzylsuccinate CoA-transferase (BZSCT), EC 2.8.3.15
   Succinyl-CoA + Benzylsuccinate <=> Succinate + Benzylsuccinyl-CoA  (cytosol)

4. Benzylsuccinyl-CoA dehydrogenase (BZSCD)
   FADH2 + E-Phenylitaconyl-CoA => FAD + Benzylsuccinyl-CoA  (cytosol)

5. Benzylsuccinate synthase (BZSS), EC 4.1.99.11
   Fumarate + Toluene <=> Benzylsuccinate  (cytosol)

6. Phenylitaconyl-CoA hydratase (PICH), EC 4.2.1.-
   H2O + E-Phenylitaconyl-CoA <=> (Hydroxymethylphenyl)succinyl-CoA  (cytosol)

7. 2-[hydroxy(phenyl)methyl]-succinyl-CoA dehydrogenase (HMPSCD)
   NAD+ + (Hydroxymethylphenyl)succinyl-CoA <=> H+ + NADH + O-Succinylbenzoyl-CoA  (cytosol)